A KEGG organism pathway
Organism: Shewanella livingstonensis (Prokaryotes > Bacteria > other Gammaproteobacteria > Shewanella)
Genes are placed on KEGG's reference pathway by orthology. The organism may not use every step.

Reactions
1-Hydroxymethylnaphthalene => 1-Naphthaldehyde. 1-Hydroxymethylnaphthalene + NAD+ <=> 1-Naphthaldehyde + NADH + H+ (R06917, EC 1.1.1.1). Catalysed by S-(hydroxymethyl)glutathione dehydrogenase / alcohol dehydrogenase: EGC82_01080; acetaldehyde dehydrogenase / alcohol dehydrogenase: EGC82_12055; alcohol dehydrogenase: EGC82_15860.
(2-Naphthyl)methanol => 2-Naphthaldehyde. (2-Naphthyl)methanol + NAD+ <=> 2-Naphthaldehyde + NADH + H+ (R06927, EC 1.1.1.1). Catalysed by S-(hydroxymethyl)glutathione dehydrogenase / alcohol dehydrogenase: EGC82_01080; acetaldehyde dehydrogenase / alcohol dehydrogenase: EGC82_12055; alcohol dehydrogenase: EGC82_15860.

This pathway is Naphthalene degradation - Shewanella livingstonensis.
KEGG pathway slj00626
Class: Metabolism > Xenobiotics biodegradation and metabolism
